MapMan bin: RNA processing > pre-mRNA splicing > U2-type-intron-specific major spliceosome > U2 small nuclear ribonucleoprotein particle (snRNP) > snRNP-associated protein (SR140)
Species: Musa acuminata
Database: MapMan bin assignment (PLAZA 5.0)
Identifier: 16.2.1.2.10
Parent bin: RNA processing > pre-mRNA splicing > U2-type-intron-specific major spliceosome > U2 small nuclear ribonucleoprotein particle (snRNP)

Genes assigned to this bin (1):
- Ma03_g13160
